Organism: Borrelia duttonii Ly. Proteins placed by automatic annotation (unreviewed entries).

Other members. Genes: acpP (BDU_706, B5RMP8)

Pathway: fatty acid biosynthesis (lipid metabolism) in Borrelia duttonii Ly.
